Path2Models BMID000000142843: Amino sugar and nucleotide sugar metabolism
Organism: Burkholderia multivorans (strain ATCC 17616 / 249)
37 reactions and 68 genes.
The model assigns no subsystems; reactions are grouped by the KEGG pathway of their KEGG reaction, so a group may be only a fragment of its pathway. Arrows are two-way because the pipeline did not curate directions.

- H2O + GDP-4-dehydro-6-deoxy-alpha-D-mannose(2-) ⇌ GDP-alpha-D-mannose in the intracellular. GDP-mannose 4,6-hydro-lyase (GDP-4-dehydro-6-deoxy-D-mannose-forming) (EC 4.2.1.47), encoded by BMULJ_03899 or MetaCyc_GIYO_3895_MONOMER or MetaCyc_GIYO_3896_MONOMER. KEGG R00888.
- H(+) + GTP + alpha-D-mannose 1-phosphate(2-) ⇌ diphosphate(3-) + GDP-alpha-D-mannose in the intracellular. GTP:alpha-D-mannose-1-phosphate guanylyltransferase (EC 2.7.7.13), encoded by BMULJ_03594 or MetaCyc_GIYO_2673_MONOMER. KEGG R00885.
- H(+) + GDP-alpha-D-mannose + phosphate ⇌ H(+) + GDP(2-) + alpha-D-mannose 1-phosphate(2-) in the intracellular. GDP:D-mannose-1-phosphate guanylyltransferase (EC 2.7.7.22), encoded by BMULJ_03594 or MetaCyc_GIYO_3592_MONOMER or MetaCyc_GIYO_4106_MONOMER. KEGG R00883.
- alpha-D-mannose 1-phosphate(2-) ⇌ D-mannopyranose 6-phosphate(2-) in the intracellular. D-mannose 6-phosphate 1,6-phosphomutase (EC 5.4.2.8), encoded by BMULJ_00739 or MetaCyc_GIYO_739_MONOMER. KEGG R01818.
- beta-D-fructofuranose 6-phosphate(2-) ⇌ D-mannopyranose 6-phosphate(2-) in the intracellular. D-mannose-6-phosphate aldose-ketose-isomerase (EC 5.3.1.8), encoded by BMULJ_03594 or BMULJ_05231 or MetaCyc_GIYO_2621_MONOMER or MetaCyc_GIYO_5227_MONOMER. KEGG R00772, R01819.
- H(+) + diphosphate(3-) + UDP-D-glucose(2-) ⇌ H(+) + UTP (3-) + alpha-D-glucose 1-phosphate(2-) in the intracellular. UTP:alpha-D-glucose-1-phosphate uridylyltransferase (EC 2.7.7.9), encoded by BMULJ_01366 or BMULJ_03906 or MetaCyc_GIYO_3903_MONOMER or MetaCyc_GIYO_1366_MONOMER. KEGG R00289.
- alpha-D-glucose 6-phosphate(2-) ⇌ alpha-D-glucose 1-phosphate(2-) in the intracellular. alpha-D-Glucose 1-phosphate 1,6-phosphomutase (EC 5.4.2.10, 5.4.2.2, 5.4.2.5, 5.4.2.6, 5.4.2.8), encoded by BMULJ_00739 or MetaCyc_GIYO_739_MONOMER. KEGG R00959.
- H(+) + ATP + alpha-D-glucose 1-phosphate(2-) ⇌ diphosphate(3-) + ADP-D-glucose in the intracellular. ATP:alpha-D-glucose-1-phosphate adenylyltransferase (EC 2.7.7.27), encoded by MetaCyc_GIYO_4037_MONOMER. KEGG R00948.
- H(+) + diphosphate(3-) + UDP-N-acetyl-alpha-D-glucosamine(2-) ⇌ H(+) + UTP (3-) + N-acetyl-alpha-D-glucosamine 1-phosphate(2-) in the intracellular. UTP:N-acetyl-alpha-D-glucosamine-1-phosphate uridylyltransferase (EC 2.7.7.23), encoded by BMULJ_00257 or MetaCyc_GIYO_257_MONOMER. KEGG R00416.
- H(+) + CoA + N-acetyl-alpha-D-glucosamine 1-phosphate(2-) ⇌ acetyl-CoA(4-) + alpha-D-glucosamine 1-phosphate(1-) in the intracellular. Acetyl-CoA:D-glucosamine-1-phosphate N-acetyltransferase (EC 2.3.1.157), encoded by BMULJ_00257 or MetaCyc_GIYO_257_MONOMER. KEGG R05332.
- H(+) + CoA + N-acetyl-D-glucosamine 6-phosphate ⇌ acetyl-CoA(4-) + 2-ammonio-2-deoxy-D-glucopyranose 6-phosphate(1-) in the intracellular. acetyl-CoA:D-glucosamine-6-phosphate N-acetyltransferase (EC 2.3.1.4), encoded by BMULJ_02777. KEGG R02058.
- L-glutamine zwitterion + beta-D-fructofuranose 6-phosphate(2-) ⇌ 2-ammonio-2-deoxy-D-glucopyranose 6-phosphate(1-) + L-glutamate in the intracellular. L-glutamine:D-fructose-6-phosphate isomerase (deaminating) (EC 2.6.1.16), encoded by BMULJ_00256 or BMULJ_02776 or BMULJ_03348 or BMULJ_04024 or MetaCyc_GIYO_3346_MONOMER or MetaCyc_GIYO_4021_MONOMER or MetaCyc_GIYO_256_MONOMER or MetaCyc_GIYO_733_MONOMER. KEGG R00768.
- H2O + N-acetyl-D-glucosamine 6-phosphate ⇌ acetate + 2-ammonio-2-deoxy-D-glucopyranose 6-phosphate(1-) in the intracellular. N-Acetyl-D-glucosamine-6-phosphate amidohydrolase (EC 3.5.1.25), encoded by BMULJ_02777 or MetaCyc_GIYO_2775_MONOMER. KEGG R02059.
- alpha-D-glucosamine 1-phosphate(1-) ⇌ 2-ammonio-2-deoxy-D-glucopyranose 6-phosphate(1-) in the intracellular. D-Glucosamine 1-phosphate 1,6-phosphomutase (EC 5.4.2.10, 5.4.2.2), encoded by BMULJ_01222 or MetaCyc_GIYO_1222_MONOMER. KEGG R02060.
- H2O + 2-ammonio-2-deoxy-D-glucopyranose 6-phosphate(1-) ⇌ NH4(+) + beta-D-fructofuranose 6-phosphate(2-) in the intracellular. D-glucosamine-6-phosphate aminohydrolase (ketol isomerizing) (EC 3.5.99.6), encoded by BMULJ_00256 or BMULJ_02776 or BMULJ_03348 or BMULJ_04024 or MetaCyc_GIYO_2774_MONOMER. KEGG R00765.
- beta-D-fructofuranose 6-phosphate(2-) ⇌ alpha-D-glucose 6-phosphate(2-) in the intracellular. alpha-D-Glucose 6-phosphate ketol-isomerase (EC 5.3.1.9), encoded by BMULJ_01886 or MetaCyc_GIYO_3600_MONOMER or MetaCyc_GIYO_1884_MONOMER. KEGG R02740.
- H(+) + alpha-D-glucose 6-phosphate(2-) + ADP ⇌ ATP + alpha-D-glucose in the intracellular. ATP:alpha-D-glucose 6-phosphotransferase (EC 2.7.1.1, 2.7.1.2), encoded by BMULJ_00800. KEGG R01786.
- an oligophosphate + alpha-D-glucose ⇌ an oligophosphate + alpha-D-glucose 6-phosphate(2-) in the intracellular. Polyphosphate:D-glucose 6-phosphotransferase (EC 2.7.1.63), encoded by BMULJ_00800. KEGG R02189.
- H(+) + ADP + beta-D-fructofuranose 6-phosphate(2-) ⇌ beta-D-fructofuranose + ATP in the intracellular. ATP:D-fructose 6-phosphotransferase (EC 2.7.1.1, 2.7.1.4), encoded by BMULJ_00264 or BMULJ_01526 or BMULJ_02560. KEGG R00760, R00867.
- UDP-4-amino-4-deoxy-beta-L-arabinose + 2-oxoglutarate ⇌ UDP-beta-L-threo-pentopyranos-4-ulose(2-) + L-glutamate in the intracellular. R07659 (EC 2.6.1.87), encoded by MetaCyc_GIYO_1827_MONOMER. KEGG R07659.
- NAD(+) + UDP-alpha-D-glucuronate(3-) ⇌ NADH(2-) + CO(2) + UDP-beta-L-threo-pentopyranos-4-ulose(2-) in the intracellular. R07658 (EC 1.1.1.305), encoded by MetaCyc_GIYO_1830_MONOMER. KEGG R07658.
- H2O + UDP-D-glucose(2-) + 2 NAD(+) ⇌ 3 H(+) + 2 NADH(2-) + UDP-alpha-D-glucuronate(3-) in the intracellular. UDP-glucose:NAD+ 6-oxidoreductase (EC 1.1.1.22), encoded by BMULJ_00986 or BMULJ_03596 or BMULJ_04749 or MetaCyc_GIYO_3594_MONOMER or MetaCyc_GIYO_4746_MONOMER or MetaCyc_GIYO_986_MONOMER. KEGG R00286.
- H(+) + NADH(2-) + UDP-N-acetyl-3-O-(1-carboxylatovinyl)-alpha-D-glucosamine ⇌ UDP-N-acetyl-alpha-D-muramate + NAD(+) in the intracellular. UDP-N-acetylmuramate:NADP+ oxidoreductase (EC 1.1.1.158), encoded by BMULJ_02518. KEGG R03191.
- H(+) + NADH(2-) + CDP-4-dehydro-6-deoxy-D-glucose(2-) ⇌ CDP-4-dehydro-3,6-dideoxy-D-glucose(2-) + H2O + NAD(+) in the intracellular. CDP-4-dehydro-3,6-dideoxy-D-glucose:NAD+ 3-oxydoreductase (EC 1.17.1.1), encoded by BMULJ_02455. KEGG R03391.
- H(+) + CDP-4-dehydro-6-deoxy-D-glucose(2-) + NADPH ⇌ CDP-4-dehydro-3,6-dideoxy-D-glucose(2-) + H2O + NADP(+) in the intracellular. CDP-4-dehydro-3,6-dideoxy-D-glucose:NADP+ 3-oxydoreductase (EC 1.17.1.1), encoded by BMULJ_02455. KEGG R03392.
- H(+) + UDP-N-acetyl-3-O-(1-carboxylatovinyl)-alpha-D-glucosamine + NADPH ⇌ NADP(+) + UDP-N-acetyl-alpha-D-muramate in the intracellular. UDP-N-acetylmuramate:NADP+ oxidoreductase (EC 1.1.1.158), encoded by BMULJ_02518 or MetaCyc_GIYO_2516_MONOMER. KEGG R03192.
- alpha-D-galactose 1-phosphate(2-) + UDP-D-glucose(2-) ⇌ alpha-D-glucose 1-phosphate(2-) + UDP-alpha-D-galactose in the intracellular. UDP-glucose:alpha-D-galactose-1-phosphate uridylyltransferase (EC 2.7.7.12), no gene assigned. KEGG R00955.
- UDP-D-glucose(2-) ⇌ UDP-alpha-D-galactose in the intracellular. UDP-glucose 4-epimerase (EC 5.1.3.2), encoded by BMULJ_00730 or BMULJ_00735 or BMULJ_04748 or MetaCyc_GIYO_3352_MONOMER or MetaCyc_GIYO_4745_MONOMER or MetaCyc_GIYO_5019_MONOMER or MetaCyc_GIYO_730_MONOMER or MetaCyc_GIYO_735_MONOMER or MetaCyc_GIYO_1830_MONOMER. KEGG R00291.
- H(+) + N-acetyl-D-glucosamine 6-phosphate + ADP ⇌ N-acetyl-D-glucosamine + ATP in the intracellular. D-Mannitol:NAD+ 2-oxidoreductase (EC 2.7.1.59), encoded by BMULJ_03109. KEGG R01201.
- N,N'-diacetylchitobiose + H2O ⇌ 2 N-acetyl-D-glucosamine in the intracellular. chitobiose N-acetylglucosaminohydrolase (EC 3.2.1.52), encoded by BMULJ_01076 or MetaCyc_GIYO_1076_MONOMER. KEGG R00022, R06141.
- 2 H(+) + N-acetyl-D-glucosamine 6-phosphate + Protein histidine ⇌ N-acetyl-D-glucosamine + Protein N(pi)-phospho-L-histidine in the intracellular. Protein-N(pai)-phosphohistidine:sugar N(pai)-phosphotransferase (EC 2.7.1.69), encoded by BMULJ_02774. KEGG R05199.
- UDP-4-deoxy-4-formamido-beta-L-arabinose + ditrans,octacis-undecaprenyl phosphate ⇌ 4-deoxy-4-formamido-alpha-L-arabinopyranosyl di-trans,octa-cis-undecaprenyl phosphate + UDP in the intracellular. UDP-4-deoxy-4-formamido-L-arabinose:undecaprenyl-phosphate 4-deoxy-4-formamido-L-arabinosyltransferase (EC 2.4.2.-, 2.7.8.30, 2.7.8.-), encoded by BMULJ_01830. KEGG R07661.
- UDP-N-acetyl-alpha-D-glucosamine(2-) + phosphoenolpyruvate ⇌ UDP-N-acetyl-3-O-(1-carboxylatovinyl)-alpha-D-glucosamine + phosphate in the intracellular. Phosphoenolpyruvate:UDP-N-acetyl-D-glucosamine 1-carboxyvinyl-transferase (EC 2.5.1.7), encoded by BMULJ_02928 or BMULJ_04277 or MetaCyc_GIYO_4274_MONOMER or MetaCyc_GIYO_2926_MONOMER. KEGG R00660.
- H(+) + UDP-4-deoxy-4-formamido-beta-L-arabinose + (6S)-5,6,7,8-tetrahydrofolate ⇌ UDP-4-amino-4-deoxy-beta-L-arabinose + 10-formyltetrahydrofolate(2-) in the intracellular. R07660 (EC 2.1.2.13), encoded by MetaCyc_GIYO_1830_MONOMER. KEGG R07660.
- UDP-N-acetyl-alpha-D-glucosamine(2-) ⇌ UDP-N-acetyl-alpha-D-mannosamine in the intracellular. UDP-N-acetyl-D-glucosamine 2-epimerase (EC 5.1.3.14), no gene assigned. KEGG R00420.
- H(+) + N-acetyl-D-mannosamine-6-phosphate + ADP ⇌ ATP + N-acetyl-alpha-D-mannosamine in the intracellular. ATP:N-acyl-D-mannosamine 6-phosphotransferase (EC 2.7.1.59, 2.7.1.60), encoded by MetaCyc_GIYO_1529_MONOMER. KEGG R02705.
- (R)-lactate + N-acetyl-D-glucosamine 6-phosphate ⇌ N-acetyl-beta-muramate 6-phosphate + H2O in the intracellular. N-acetylmuramate 6-phosphate hydro-lyase (N-acetyl-D-glucosamine 6-phosphate forming) (EC 4.2.1.126), no gene assigned. KEGG R08555.

Genes: BMULJ_01886, MetaCyc_GIYO_3600_MONOMER, MetaCyc_GIYO_1884_MONOMER, BMULJ_00739, MetaCyc_GIYO_739_MONOMER, BMULJ_00800, BMULJ_01366, BMULJ_03906, MetaCyc_GIYO_3903_MONOMER, MetaCyc_GIYO_1366_MONOMER, BMULJ_00986, BMULJ_03596, BMULJ_04749, MetaCyc_GIYO_3594_MONOMER, MetaCyc_GIYO_4746_MONOMER, MetaCyc_GIYO_986_MONOMER, BMULJ_00264, BMULJ_01526, BMULJ_02560, BMULJ_03594, BMULJ_05231, MetaCyc_GIYO_2621_MONOMER, MetaCyc_GIYO_5227_MONOMER, BMULJ_03899, MetaCyc_GIYO_3895_MONOMER, MetaCyc_GIYO_3896_MONOMER, MetaCyc_GIYO_2673_MONOMER, BMULJ_00730, BMULJ_00735, BMULJ_04748, MetaCyc_GIYO_3352_MONOMER, MetaCyc_GIYO_4745_MONOMER, MetaCyc_GIYO_5019_MONOMER, MetaCyc_GIYO_730_MONOMER, MetaCyc_GIYO_735_MONOMER, MetaCyc_GIYO_1830_MONOMER, BMULJ_00256, BMULJ_02776, BMULJ_03348, BMULJ_04024, MetaCyc_GIYO_3346_MONOMER, MetaCyc_GIYO_4021_MONOMER, MetaCyc_GIYO_256_MONOMER, MetaCyc_GIYO_733_MONOMER, BMULJ_03109, BMULJ_00257, MetaCyc_GIYO_257_MONOMER, BMULJ_02777, MetaCyc_GIYO_2775_MONOMER, BMULJ_01222, MetaCyc_GIYO_1222_MONOMER, BMULJ_01830, BMULJ_02928, BMULJ_04277, MetaCyc_GIYO_4274_MONOMER, MetaCyc_GIYO_2926_MONOMER, BMULJ_02518, MetaCyc_GIYO_2516_MONOMER, BMULJ_01076, MetaCyc_GIYO_1076_MONOMER, BMULJ_02774, BMULJ_02455, MetaCyc_GIYO_3592_MONOMER, MetaCyc_GIYO_4106_MONOMER, MetaCyc_GIYO_2774_MONOMER, MetaCyc_GIYO_4037_MONOMER, MetaCyc_GIYO_1827_MONOMER, MetaCyc_GIYO_1529_MONOMER